Organism: Rhodohalobacter mucosus. Proteins placed by automatic annotation (unreviewed entries).

Sub-pathway: UDP-alpha-D-glucuronate from UDP-alpha-D-glucose
Step 1 of 1: UDP-glucose 6-dehydrogenase (EC 1.1.1.22). Genes: DDZ15_07600 (A0A316TRV6)
  UDP-alpha-D-glucose + 2 NAD(+) + H2O = UDP-alpha-D-glucuronate + 2 NADH + 3 H(+) [RHEA:23596]

Pathway: UDP-alpha-D-glucuronate biosynthesis (nucleotide-sugar biosynthesis) in Rhodohalobacter mucosus.
